EMBL GEMs Bergeyella zoohelcum ATCC 43767: Methionine Metabolism
Organism: Bergeyella zoohelcum ATCC 43767
16 reactions and 6 genes.
The model file names no subsystems; reactions are grouped by the subsystem or pathway that their identifiers have in BiGG, VMH, KEGG or MetaCyc, so a group may be only a fragment of its pathway.

reaction | equation | compartment | EC | gene rule | PMID
Homoserine O trans acetylase | Acetyl-CoA + L-Homoserine <-> Coenzyme A + O Acetyl L homoserine | cytosol | 2.3.1.31 | - | -
O acetylhomoserine  thiol  lyase | Hydrogen sulfide + O Acetyl L homoserine -> Acetate + H+ + L-Homocysteine | cytosol | 2.5.1.49 | WP_002664260.1 | -
Adenosylhomocysteinase | S-Adenosyl-L-homocysteine + H2O <-> Adenosine + L-Homocysteine | cytosol | 3.3.1.1 | WP_002664110.1 | -
Cystathionine beta synthase | L-Homocysteine + L-Serine -> L-Cystathionine + H2O | cytosol | 4.2.1.22 | WP_002663312.1 or WP_002663765.1 | -
Cystathionine g lyase | L-Cystathionine + H2O -> 2-Oxobutanoate + L-Cysteine + Ammonium | cytosol | 4.4.1.1 | WP_002664260.1 | -
Metb1 | L-Cysteine + O Acetyl L homoserine -> Acetate + L-Cystathionine + H+ | cytosol | 2.5.1.48 | WP_002664260.1 | -
O-succinylhomoserine lyase (L-cysteine) | L-Cysteine + O-Succinyl-L-homoserine -> L-Cystathionine + H+ + Succinate | cytosol | 2.5.1.48 | WP_002664260.1 | -
Homoserine O-succinyltransferase | L-Homoserine + Succinyl-CoA -> Coenzyme A + O-Succinyl-L-homoserine | cytosol | 2.3.1.46 | - | -
O-succinylhomoserine lyase (H2S) | Hydrogen sulfide + O-Succinyl-L-homoserine -> H+ + L-Homocysteine + Succinate | cytosol | 2.5.1.48 | WP_002664260.1 | -
O succinylhomoserine lyase  elimination   reversible | H2O + O-Succinyl-L-homoserine -> 2-Oxobutanoate + H+ + Ammonium + Succinate | cytosol | 4.2.99.9 | WP_002664260.1 | -
Cytosine 5 methyltransferase | S-Adenosyl-L-methionine + Cytosine <-> S-Adenosyl-L-homocysteine + H+ + 5-Methylcytosine | cytosol | 2.1.1.37 | - | -
Methionine adenosyltransferase | ATP + H2O + L-Methionine -> S-Adenosyl-L-methionine + Phosphate + Diphosphate | cytosol | 2.5.1.6 | WP_002662265.1 | -
Methionine oxidation (spontaneous) | Hydrogen peroxide + L-Methionine -> H2O + L-Methionine Sulfoxide | cytosol | - | none (spontaneous) | -
L-methionine-S-oxide reductase | L-Methionine Sulfoxide + Reduced thioredoxin -> H2O + L-Methionine + Oxidized thioredoxin | cytosol | 1.8.4.14 | WP_002662780.1 | -
Methionine oxidation 2 (spontaneous) | Hydrogen peroxide + L-Methionine -> H2O + L-methionine-R-sulfoxide | cytosol | - | none (spontaneous) | -
L-methionine-R-sulfoxide reductase | L-methionine-R-sulfoxide + Reduced thioredoxin -> H2O + L-Methionine + Oxidized thioredoxin | cytosol | 1.8.4.14 | WP_002662780.1 | -

Genes: WP_002664110.1, WP_002664260.1, WP_002663312.1, WP_002663765.1, WP_002662265.1, WP_002662780.1